AGORA2 Fusobacterium nucleatum 13 3C: genome-scale metabolic model of Fusobacterium nucleatum 13 3C (version 2.01)
AGORA2 reconstructs the metabolism of human-associated microbes: drafts from KBase/ModelSEED refined with the DEMETER pipeline (Heinken et al. 2023, PMID 36658342).

The model has 1104 reactions, 1035 metabolites and 468 genes. Metabolites by compartment: cytosol 773, extracellular space 131, periplasm 131.

Subsystems (reactions, genes):
- Transport, periplasmatic: 269, 0
- Exchange/demand reaction: 140, 101
- Glycerophospholipid metabolism: 80, 14
- Fatty acid synthesis: 49, 9
- Nucleotide interconversion: 37, 19
- Cell wall biosynthesis: 36, 21
- Lipopolysaccharide biosynthesis: 30, 19
- Vitamin B12 metabolism: 29, 22
- Glycolysis/gluconeogenesis: 26, 20
- Folate metabolism: 24, 16
- Methionine and cysteine metabolism: 20, 21
- Valine, leucine, and isoleucine metabolism: 18, 13
- Peptide metabolism: 18, 2
- NAD metabolism: 18, 14
- Butanoate metabolism: 17, 4
- Pyruvate metabolism: 17, 22
- Ubiquinone and other terpenoid-quinone biosynthesis: 16, 0
- Citric acid cycle: 16, 8
- Lysine metabolism: 14, 3
- Glycine, serine, alanine, and threonine metabolism: 14, 15
- Terpenoid backbone biosynthesis: 14, 8
- Purine synthesis: 13, 14
- Aminosugar metabolism: 11, 12
- Phenylalanine metabolism: 11, 12
- CoA synthesis: 10, 7
- Starch and sucrose metabolism: 10, 3
- Fatty acid oxidation: 9, 7
- Vitamin B2 metabolism: 9, 6
- Pyrimidine catabolism: 8, 4
- Pentose phosphate pathway: 8, 8
- Glutamate metabolism: 7, 11
- Alanine and aspartate metabolism: 6, 9
- Thiamine metabolism: 6, 4
- Pyrimidine synthesis: 6, 8
- Heme synthesis: 6, 4
- Purine catabolism: 6, 2
- Urea cycle: 5, 3
- Biotin metabolism: 5, 4
- Glutathione metabolism: 5, 3
- Reactions with no subsystem: 5, 1
- Galactose metabolism: 5, 5
- Propanoate metabolism: 4, 5
- Arginine and proline metabolism: 4, 4
- Nucleotide salvage pathway: 4, 5
- Histidine metabolism: 4, 4
- Tyrosine metabolism: 3, 5
- Cholesterol metabolism: 3, 2
- tRNA Charging: 3, 3
- Vitamin B6 metabolism: 2, 2
- Tryptophan metabolism: 2, 4
- Glyoxylate and dicarboxylate metabolism: 2, 1
- Sulfur metabolism: 2, 2
- Nucleotide sugar metabolism: 2, 2
- Fructose and mannose metabolism: 2, 2
- Histone phosphorylation: 2, 2
- Pentose and glucuronate interconversions: 1, 1
- Transport, extracellular: 1, 0
- Tetrahydrobiopterin metabolism: 1, 1
- Miscellaneous: 1, 0
- Nitrogen metabolism: 1, 1
- Inorganic ion metabolism: 1, 1
- Biosynthesis of siderophore group nonribosomal peptides: 1, 1
- Unassigned: 1, 1
- Oxidative phosphorylation: 1, 2
- Plant polysaccharide degradation: 1, 1
- Others: 1, 2
- CoA catabolism: 1, 1